# Cell cycle organisation > DNA replication > preinitiation > MCM replicative DNA helicase complex > component MCM4

Organism: Micromonas commoda
Source: MapMan bin assignment (PLAZA 5.0)

Genes assigned to this bin (1):
- MCO12G153

Identifier: 13.2.1.2.3
Parent bin: Cell cycle organisation > DNA replication > preinitiation > MCM replicative DNA helicase complex
